Organism: Brassica rapa
Source: PlantRegMap (part 1 of 2)

Genes with the motif in their promoter (3219):
LOC103839651, LOC103855889, LOC103854986, LOC103868563, LOC103831311, LOC103838501, LOC103868039, LOC103874813, LOC103843674, LOC103839156, LOC103861600, LOC103860000, LOC103843446, LOC103844623, LOC103828660, LOC103849182, LOC103868301, LOC103861536, LOC103870466, LOC103848336, LOC103861308, LOC103839420, LOC103845799, LOC103842118, LOC103838643,
LOC103866360, LOC103832666, LOC103829958, LOC103852748, LOC103845171, LOC103860868, LOC103842371, LOC103846976, LOC103869668, LOC103857957, LOC103844370, LOC103839640, LOC103832392, LOC103860822, LOC103830476, LOC103833353, TRNAV-UAC, LOC103846255, LOC103837147, LOC103830972, LOC103852949, LOC103848074, LOC103831682, LOC103865245, LOC103853052,
LOC103831343, LOC103836949, LOC103837803, LOC103853658, LOC103851718, LOC103830314, LOC103839431, LOC103861341, LOC103873631, LOC103848948, LOC103829462, LOC103861846, LOC103842683, LOC103842011, LOC103856411, LOC103860939, LOC103847641, LOC103842957, LOC103848195, LOC103874771, LOC103859061, LOC103828439, LOC103863580, LOC103842355, LOC103871527,
LOC103869179, LOC103858463, LOC103842130, LOC103868594, LOC103830072, LOC103869746, LOC103859095, LOC103867196, LOC103873515, LOC103860743, LOC103839018, LOC103842190, LOC103854135, LOC103841198, LOC103844608, LOC103873005, LOC103871462, LOC103855759, LOC103847836, LOC103832499, LOC103836470, LOC103845438, LOC103863398, LOC103868522, LOC103835729,
LOC103873195, LOC103842383, LOC103873256, LOC103838074, LOC103861343, LOC103835390, LOC103852746, LOC103844390, LOC103855668, LOC103856558, LOC103858874, LOC103835073, LOC103847793, LOC103857276, LOC103865401, LOC103842922, LOC103859373, LOC103836119, LOC103836024, LOC103859741, LOC103874743, LOC103865118, LOC103854130, LOC103845317, LOC103832077,
LOC103857802, LOC103828926, LOC103838708, LOC103843455, LOC103869847, LOC103828682, LOC103872798, LOC103839776, LOC103830987, LOC103828939, LOC103838314, LOC103835872, LOC103870481, LOC103863395, LOC103854963, LOC103830123, LOC103854295, LOC103859286, LOC103830560, LOC103857323, LOC103846396, TRNAF-GAA, LOC103845790, LOC103845598, LOC103868970,
LOC103828322, LOC103830386, LOC103864288, LOC103862981, LOC103871771, LOC103850050, LOC103863089, LOC103833288, LOC103834049, LOC103846325, LOC103831978, LOC103840927, LOC103829959, LOC103838894, LOC103874487, LOC103860854, LOC103868452, LOC103857636, LOC103861574, LOC103831341, LOC103838140, LOC103854663, LOC103875375, LOC103861290, LOC103829139,
LOC103871381, LOC103841890, LOC103855584, LOC103850053, LOC103841968, LOC103841544, LOC103872465, LOC103835302, LOC103865096, LOC103849727, LOC103871649, LOC103846065, LOC103874481, LOC103869865, LOC103841893, LOC103860470, LOC103861567, LOC103856482, LOC103828836, LOC103855154, LOC103848551, LOC103859840, LOC103853205, LOC103872602, LOC103845404,
LOC103870329, LOC103873905, LOC103859216, LOC103857339, LOC103851793, LOC103874974, LOC103859434, LOC103858693, LOC103857093, LOC103855847, LOC103855059, LOC103830906, LOC103833521, LOC103868991, LOC103842072, LOC103864294, LOC103827953, LOC103847272, LOC103830032, LOC103862971, LOC103844170, LOC103859965, LOC103840030, LOC103837605, LOC103846980,
LOC103853790, LOC103833732, LOC103863141, LOC103849449, LOC103868742, LOC103842255, LOC103866409, LOC103866975, LOC103857599, LOC103847314, LOC103838577, LOC103870932, LOC103850436, LOC103869704, LOC103868523, LOC103850583, LOC103859852, LOC103842131, LOC103833866, LOC103872001, LOC103847708, LOC103854241, LOC103829588, LOC103843109, LOC103858559,
LOC103849465, LOC103852945, LOC103833794, LOC103834642, LOC103872419, LOC103868202, LOC103874412, LOC103842151, LOC103862055, LOC103854081, LOC103828226, LOC103844959, LOC103863870, LOC103831900, LOC103864885, LOC103845095, LOC103864855, LOC103834674, LOC103853763, LOC103865897, LOC103839436, LOC103851410, LOC103837600, LOC103832485, LOC103859291,
LOC103854654, LOC103837422, LOC103860729, LOC103852040, LOC103838671, LOC103856636, LOC103834577, LOC103857365, LOC103844673, LOC103830623, LOC103831792, LOC103847698, LOC103868798, LOC103830564, LOC103847372, LOC103862001, LOC103842058, LOC103870973, LOC103874269, LOC103830193, LOC103869696, LOC103847430, LOC103828923, LOC103861864, LOC103865553,
LOC103865179, LOC103845312, LOC103833303, LOC103857129, TRNAW-CCA, LOC103844796, LOC103833348, LOC103856059, LOC103849815, LOC103841517, LOC103870475, LOC103853516, LOC103856779, LOC103855742, LOC103866757, LOC103865769, LOC103833177, LOC103832338, LOC103849760, LOC103840256, LOC103873843, LOC103858533, LOC103872856, LOC103834245, LOC103852791,
LOC103843445, LOC103831378, LOC103831007, LOC103861865, LOC103839175, LOC103868544, LOC103860672, LOC103835300, LOC103832549, LOC103855478, LOC103874907, LOC103870258, LOC103851044, LOC103873476, LOC103856545, LOC103863965, LOC103837436, LOC103855753, LOC103864054, LOC103872653, LOC103848924, LOC103831424, LOC103863021, LOC103861904, LOC103835318,
LOC103844807, LOC103837395, LOC103849455, LOC103849350, LOC103853100, LOC103864083, LOC103846768, LOC103843947, LOC103832619, LOC103859570, LOC103863654, LOC103847813, LOC103852591, LOC103875413, LOC103842634, LOC103846714, LOC103871441, LOC103833458, LOC103862510, LOC103839665, LOC103860923, LOC103838836, LOC103834220, LOC103874745, LOC103830155,
LOC103872400, LOC103836638, LOC103839364, LOC103865585, LOC103836129, LOC103871765, LOC103852493, LOC103854161, LOC103858055, LOC103853112, LOC103842991, LOC103869087, LOC103862508, LOC103840207, TRNAT-CGU, LOC103875117, LOC103841606, LOC103837881, LOC103852752, LOC103840671, LOC103845585, LOC103874879, LOC103863416, LOC103851902, LOC103875074,
LOC103837844, LOC103842237, LOC103827894, LOC103829243, LOC103871371, LOC103864121, LOC103869821, LOC103858259, LOC103872063, LOC103841305, LOC103872491, LOC103839750, LOC103851050, LOC103835035, LOC103853104, LOC103864716, LOC103845234, LOC103839302, LOC103871301, LOC103837002, LOC103829331, LOC103857798, LOC103834869, LOC103873465, LOC103862189,
LOC103869134, LOC103862517, LOC103868902, LOC103869355, LOC103852909, LOC103874301, LOC103833032, LOC103846849, LOC103854551, LOC103846410, LOC103829505, LOC103866926, LOC103854391, LOC103855772, LOC103871589, LOC103854311, LOC103859481, LOC103857844, LOC103861768, LOC103837347, LOC103845536, LOC103856681, LOC103862245, LOC103832097, LOC103860511,
LOC103836467, LOC103849483, LOC103843387, LOC103856194, LOC103868570, LOC103847069, LOC103858089, LOC103832547, LOC103855671, LOC103866153, LOC103869167, LOC103856942, LOC103858681, LOC103839160, LOC103874971, LOC103857317, LOC103860466, LOC103871526, LOC103854252, LOC103830054, LOC103841913, LOC103833309, LOC103862937, LOC103859430, LOC103845100,
LOC103874909, LOC103836023, LOC103847465, LOC103853782, LOC103843573, LOC103832686, LOC103870505, LOC103862561, LOC103833507, LOC103863418, LOC103854427, LOC103829140, LOC103872828, LOC103836019, LOC103840378, LOC103855410, LOC103868625, LOC103853074, LOC103843415, LOC103855082, LOC103839004, LOC103869863, LOC103862594, LOC103844154, LOC103870411,
LOC103866869, LOC103858708, LOC103850719, LOC103844251, LOC103867684, LOC103873192, LOC103860732, LOC103843563, LOC103844447, LOC103831794, LOC103855607, LOC103862730, LOC103839794, LOC103840194, LOC103867545, LOC103857654, LOC103830769, LOC103832195, LOC103863405, LOC103845270, LOC103874364, LOC103834930, LOC103828902, LOC103842503, LOC103843604,
LOC103848705, LOC103872136, LOC103873999, LOC103860098, LOC103868735, LOC103867302, LOC103832575, LOC103837980, LOC103841922, LOC103863616, LOC103863507, LOC103874289, LOC103839265, LOC103854299, LOC103866903, LOC103864292, LOC103838518, LOC103867780, LOC103839227, LOC103833932, LOC103862185, LOC103855477, LOC103840044, LOC103862490, LOC103873762,
LOC103851214, LOC103828594, LOC103869135, LOC103868317, LOC103856193, LOC103840000, LOC103858382, LOC103873306, LOC103850764, LOC103873600, LOC103830051, LOC103852546, TRNAL-UAG, LOC103837823, LOC103863641, LOC103834738, LOC103874427, LOC103840679, LOC103855882, LOC103873799, LOC103843323, LOC103850112, LOC103839362, LOC103847438, LOC103831330,
LOC103841129, LOC103866206, LOC103858913, LOC103860414, LOC103836043, LOC103844736, LOC103834672, LOC103873169, LOC103836571, LOC103852618, LOC103833886, LOC103833879, LOC103869826, LOC103874680, LOC103858746, LOC103869579, LOC103874630, LOC103839894, LOC103873562, LOC103872122, LOC103869500, LOC103868387, LOC103832591, LOC103831919, LOC103859080,
LOC103866447, LOC103832916, LOC103852219, LOC103871881, LOC103851642, LOC103867144, LOC103828109, LOC103840275, LOC103871288, LOC103845952, LOC103872002, LOC103858684, LOC103861643, LOC103836812, LOC103858264, LOC103854746, LOC103830440, LOC103839601, LOC103848302, LOC103835194, LOC103842652, LOC103850459, LOC103843435, TRNAR-CCU, LOC103837213,
LOC103832744, LOC103851436, LOC103845434, LOC103854644, LOC103866907, LOC103844983, LOC103854239, LOC103833785, LOC103844423, LOC103861323, LOC103832589, LOC103843995, LOC103839512, LOC103857088, LOC103871875, LOC103850463, LOC103843110, LOC103827964, LOC103856666, LOC103860321, LOC103856744, LOC103838402, LOC103853341, LOC103864291, LOC103859386,
LOC103832634, LOC103866047, LOC103861212, LOC103853098, LOC103850938, LOC103853939, LOC103872681, LOC103843920, LOC103866910, LOC103833150, LOC103856914, LOC103839333, LOC103843424, LOC103839532, LOC103857740, LOC103871832, LOC103828669, LOC103835032, LOC103867089, LOC103845093, LOC103852099, LOC103838149, LOC103872068, LOC103861554, LOC103873104,
LOC103835326, LOC103831324, LOC103862966, LOC103857016, LOC103847360, LOC103863856, LOC103859775, LOC103829241, LOC103865832, LOC103872766, LOC103844489, LOC103856442, LOC103865701, LOC103829709, LOC103865487, LOC103864494, LOC103851867, LOC103873103, LOC103866438, LOC103832546, LOC103832369, LOC103840546, LOC103831331, LOC103831068, LOC103834111,
LOC103871578, LOC103872470, LOC103843019, LOC103834037, LOC103835789, LOC103843426, LOC103872447, LOC103861534, LOC103840070, LOC103865853, LOC103864007, LOC103858636, LOC103854349, LOC103840834, LOC103830378, LOC103843269, LOC103845788, LOC103836996, LOC103857774, LOC103829524, LOC103834210, LOC103838351, LOC103862221, LOC103841642, LOC103863779,
LOC103864932, LOC103860937, LOC103863118, LOC103870976, LOC103870277, LOC103833256, LOC103861043, LOC103838519, LOC103847407, LOC103853803, LOC103866346, LOC103851645, LOC103846602, LOC103848595, LOC103831592, LOC103850671, LOC103838148, LOC103875448, TRNAA-AGC, LOC103848976, LOC103839348, LOC103851333, LOC103873164, LOC103829423, LOC103872747,
LOC103843648, LOC103832045, LOC103857813, LOC103832479, LOC103845686, LOC103850073, LOC103840132, LOC103873196, LOC103875179, LOC103836633, LOC103834555, LOC103828812, LOC103847152, LOC103856099, LOC103858917, LOC103836388, LOC103829930, LOC103830611, LOC103863410, LOC103853168, TRNAS-UGA, LOC103863384, LOC103872636, LOC103873111, LOC103864397,
LOC103846490, LOC103875135, LOC103859107, LOC103833543, LOC103849252, LOC103861764, LOC103849438, LOC103856795, LOC103855776, LOC103846140, LOC103847526, LOC103852053, LOC103846358, LOC103867016, LOC103872658, LOC103866916, LOC103856349, LOC103846713, LOC103855916, LOC103848219, LOC103854863, LOC103850036, LOC103862041, LOC103857137, LOC103856425,
LOC103847454, LOC103840609, LOC103844243, LOC103846299, LOC103853530, LOC103832476, LOC103843885, LOC103865754, LOC103850829, LOC103851840, LOC103845539, LOC103868846, LOC103830628, LOC103855699, LOC103831885, LOC103862845, LOC103848279, LOC103838131, LOC103868712, LOC103869685, LOC103836770, LOC103829046, LOC103842932, LOC103842581, LOC103873429,
LOC103855012, LOC103867434, LOC103839716, LOC103833081, LOC103837466, LOC103854975, LOC103870925, LOC103834241, LOC103860782, LOC103829137, LOC103829353, LOC103831864, LOC103863244, LOC103833246, LOC103874237, LOC103844143, LOC103863017, TRNAQ-UUG, LOC103868363, LOC103863415, LOC103845278, LOC103834845, LOC103873184, LOC103840388, LOC103851942,
LOC103871373, LOC103858392, LOC103863513, LOC103842120, LOC103852450, LOC103836609, LOC103836888, LOC103830437, LOC103865317, LOC103868364, LOC103871091, LOC103872566, LOC103831173, LOC103871088, LOC103864370, LOC103867527, LOC103866964, LOC103874686, LOC103839296, LOC103836196, LOC103869413, LOC103865566, LOC103874653, LOC103870358, LOC103870437,
LOC103840299, LOC103862240, LOC103865269, LOC103875034, LOC103861521, LOC103868036, LOC103866347, LOC103862489, LOC103838060, LOC103832208, LOC103862872, LOC103859196, LOC103863419, LOC103845968, LOC103845058, LOC103865319, LOC103853608, LOC103862129, LOC103853429, LOC103833977, LOC103863414, LOC103833572, LOC103837337, LOC103865468, LOC103853143,
LOC103846109, TRNAV-GAC, LOC103847162, LOC103858840, LOC103872758, LOC103849501, LOC103848020, LOC103861322, LOC103831354, LOC103842259, LOC103834271, LOC103837142, LOC103831264, LOC103864970, LOC103861968, LOC103868057, LOC103840604, LOC103839503, LOC103875224, LOC103867140, LOC103839154, LOC103856333, LOC103839752, LOC103856184, LOC103858461,
LOC103873580, LOC103834561, TRNAR-CCG, LOC103837046, LOC103844969, LOC103827840, LOC103862962, LOC103867571, LOC103832410, LOC103856486, LOC103865527, LOC103828681, LOC103832025, LOC103834410, LOC103850554, LOC103830313, LOC103875021, LOC103842540, LOC103840718, LOC103836364, LOC103871175, LOC103835950, LOC103856282, LOC103847283, LOC103834307,
LOC103855280, LOC103843058, LOC103829683, LOC103864030, LOC103870077, LOC103869852, LOC103869429, LOC103852207, LOC103841413, LOC103842420, LOC103870039, LOC103840035, LOC103862493, LOC103855435, LOC103862093, LOC103837516, LOC103847142, LOC103849227, LOC103851226, LOC103838024, LOC103860823, LOC103831735, LOC103840514, LOC103872767, LOC103849549,
LOC103845748, LOC103862334, LOC103847382, LOC103841794, LOC103846305, LOC103839890, LOC103841147, LOC103844293, LOC103828901, LOC103869122, LOC103862789, LOC103838325, LOC103845367, LOC103844275, LOC103855755, LOC103874409, LOC103834896, LOC103842102, LOC103874863, LOC103873105, LOC103857165, LOC103829564, LOC103864471, LOC103831346, LOC103852849,
LOC103863982, LOC103875352, LOC103857649, LOC103866259, LOC103846885, LOC103843439, LOC103841145, LOC103874470, LOC103861868, LOC103848641, LOC103849231, LOC103874998, LOC103853247, LOC103837990, LOC103856368, LOC103874864, LOC103833763, LOC103875265, LOC103867483, LOC103834105, LOC103848640, LOC103840702, LOC103870776, LOC103832795, LOC103855762,
LOC103840520, LOC103842200, LOC103865323, LOC103875201, LOC103869139, LOC103846936, LOC103828073, LOC103837984, LOC103839096, LOC103831163, LOC103859440, LOC103847578, LOC103837118, LOC103847181, LOC103867399, LOC103842484, LOC103839202, LOC103832548, LOC103840170, LOC103834870, LOC103871949, LOC103862487, LOC103836951, LOC103862313, LOC103864129,
LOC103836411, LOC103873295, LOC103867158, LOC103839020, LOC103837608, LOC103843649, LOC103844223, LOC103848751, LOC103831450, LOC103839279, LOC103843943, LOC103847431, LOC103865144, LOC103847666, LOC103872985, LOC103838829, LOC103829128, LOC103831902, LOC103851055, LOC103870675, LOC103830379, LOC103846626, LOC103846670, LOC103865847, LOC103847967,
LOC103867957, LOC103849835, LOC103829745, LOC103855100, LOC103844616, LOC103874789, LOC103842039, LOC103249154, LOC103856082, LOC103828421, LOC103840922, LOC103862360, LOC103847404, LOC103859882, LOC103842912, LOC103851092, LOC103831979, LOC103856714, LOC103840240, LOC103832500, LOC103872298, LOC103851742, LOC103834021, LOC103831944, LOC103872601,
LOC103874606, LOC103858832, LOC103845254, LOC103830660, LOC103851119, LOC103846649, LOC103829495, LOC103837659, LOC103828088, LOC103840509, LOC103829778, LOC103832101, LOC103873019, LOC103861076, LOC103870001, LOC103865153, LOC103870298, LOC103839484, LOC103848030, LOC103835342, LOC103859435, LOC103841406, LOC103862432, LOC103835378, LOC103862121,
LOC103856479, LOC103871869, LOC103866280, LOC103867450, LOC103836348, LOC103836943, LOC103845275, LOC103864378, LOC103837839, LOC103872834, LOC103851944, LOC103841369, LOC103848257, LOC103841240, LOC103872146, LOC103844270, LOC103852919, LOC103855804, LOC103861816, LOC103864215, LOC103872650, LOC103832161, LOC103872782, LOC103873021, LOC103855696,
LOC103869089, LOC103829212, LOC103855812, LOC103836976, TRNAP-UGG, LOC103837517, LOC103857148, LOC103841641, LOC103829741, LOC103854539, LOC103842128, LOC103857718, LOC103841656, LOC103864731, LOC103831231, LOC103829349, LOC103872718, LOC103834034, LOC103841816, LOC103845751, LOC103864334, LOC103829396, LOC103865567, LOC103859426, LOC103845214,
LOC103867300, LOC103873967, LOC103868331, LOC103844560, LOC103871143, LOC103835574, LOC103870907, LOC103868501, LOC103855071, LOC103851412, LOC103869940, LOC103843169, LOC103839029, LOC103872606, LOC103873977, LOC103835201, LOC103828797, LOC103871871, LOC103873038, LOC103846002, LOC103835386, LOC103867983, LOC103840823, LOC103835022, LOC103830270,
LOC103837941, LOC103871090, LOC103864184, TRNAR-UCU, LOC103843355, LOC103838670, LOC103842939, LOC103869894, LOC103832367, LOC103855899, LOC103872389, LOC103833940, LOC103835311, LOC103851005, LOC103858760, LOC103871014, LOC103828895, LOC103836661, LOC103852220, LOC103852899, LOC103845922, LOC103853821, LOC103868018, LOC103866154, LOC103831244,
LOC103859417, LOC103835165, LOC103854576, LOC103854145, LOC103872909, LOC103847470, LOC103828652, LOC103875273, LOC103838382, LOC103848853, LOC103844090, LOC103867722, LOC103827664, LOC103832315, LOC103854138, LOC103868094, LOC103836873, LOC103870722, LOC103863586, LOC103862035, LOC103868932, LOC103860535, LOC103839330, LOC103857810, LOC103866504,
LOC103851018, LOC103844490, LOC103831447, LOC103875175, LOC103845702, LOC103843120, LOC103870485, LOC103865017, LOC103875118, LOC103867431, LOC103873566, LOC103866723, LOC103845031, LOC103830590, LOC103835605, LOC103839719, LOC103849118, LOC103850341, LOC103866366, LOC103874406, LOC103847890, LOC103835864, LOC103856037, LOC103848938, LOC103831556,
LOC103870607, LOC103849203, LOC103868419, LOC103839461, LOC103863270, LOC103827906, LOC103871475, LOC103863508, LOC103856627, LOC103845378, LOC103831975, LOC103871924, LOC103838625, LOC103839071, LOC103853983, LOC103843499, LOC103858072, LOC103852636, LOC103840570, LOC103843675, LOC103851907, LOC103836007, LOC103858487, LOC103851900, LOC103851530,
LOC103861617, LOC103866679, LOC103859344, LOC103831639, LOC103859649, LOC103841089, LOC103829360, LOC103869872, LOC103849618, LOC103831671, LOC103849791, LOC103872512, LOC103830638, LOC103873785, LOC103839270, LOC103857260, LOC103855498, LOC103835986, LOC103836471, LOC103859792, LOC103839312, LOC103844975, LOC103860555, LOC103872850, LOC103873479,
LOC103865846, LOC103837742, LOC103865575, LOC103841686, LOC103873575, LOC103857262, LOC103863472, LOC103871511, LOC103861522, LOC103836739, LOC103847288, LOC103869483, LOC103867857, LOC103863485, LOC103866887, LOC103855296, LOC103841265, LOC103859264, LOC103869059, LOC103845437, LOC103873058, LOC103843427, LOC103861558, LOC103863746, LOC103854618,
LOC103866619, LOC103827597, LOC103854225, LOC103831543, LOC103841537, LOC103849289, LOC103852425, LOC103863455, LOC103852272, LOC103828580, LOC103853806, LOC103858219, LOC103872199, LOC103869665, LOC103869117, LOC103829488, LOC103870257, LOC103842113, LOC103849359, LOC103854387, LOC103842296, LOC103836710, LOC103864960, LOC103848656, LOC103860968,
LOC103842777, LOC103874049, LOC103835365, LOC103868013, LOC103858395, LOC103858699, LOC103859796, LOC103862282, LOC103846149, LOC103831578, LOC103862498, LOC103866930, LOC103873801, LOC103845297, LOC103869922, LOC103839133, LOC103856215, LOC103853693, LOC103851987, LOC103862750, LOC103874769, LOC103829387, LOC103844785, LOC103874526, TRNAD-GUC,
LOC103846862, LOC103872386, LOC103859297, LOC103859642, LOC103868099, LOC103874511, LOC103846770, LOC103834828, LOC103844804, LOC103838179, LOC103848060, LOC103838368, LOC103872053, LOC103869205, LOC103865677, LOC103862722, LOC103857732, LOC103862044, LOC103829768, LOC103872412, LOC103838515, LOC103845201, LOC103860313, LOC103840430, LOC103874631,
LOC103853135, LOC103841974, LOC103869472, LOC103870036, LOC103859219, LOC103852195, LOC103860284, LOC103836205, LOC103844993, LOC103832998, LOC103845857, LOC103867051, LOC103843916, LOC103874276, LOC103861353, LOC103827691, LOC103859308, LOC103837276, LOC103835807, LOC103857820, LOC103868405, LOC103869903, LOC103830044, LOC103836796, LOC103868708,
LOC103872783, LOC103829512, LOC103837818, LOC103858706, LOC103871935, LOC103844188, LOC103871643, LOC103868537, LOC103844724, LOC103831337, LOC103865049, LOC103864675, LOC103844568, LOC103833116, LOC103842339, LOC103862008, LOC103866235, LOC103844529, LOC103866048, LOC103832405, LOC103837906, LOC103857786, LOC103872355, LOC103855124, LOC103860553,
LOC103856538, LOC103834372, LOC103838178, LOC103831141, LOC103870012, LOC103869457, LOC103844498, LOC103871535, LOC103863550, LOC103838461, LOC103864168, LOC103844897, LOC103848166, LOC103865214, LOC103847333, LOC103846737, LOC103845975, LOC103847301, LOC103842825, LOC103870596, LOC103859208, LOC103862731, LOC103853754, LOC103846842, LOC103845169,
LOC103860763, LOC103855880, LOC103867355, LOC103854768, LOC103859907, LOC103827977, LOC103855574, LOC103840371, LOC103860435, LOC103872324, LOC103853778, LOC103868807, LOC103847761, LOC103829471, LOC103837519, LOC103834710, LOC103860894, LOC103829124, LOC103840578, LOC103850178, LOC103841209, LOC103836440, LOC103835949, LOC103867142, LOC103849351,
LOC103856426, LOC103862030, LOC103853571, LOC103829982, LOC103840001, LOC103841782, LOC103859664, LOC103832095, LOC103874177, LOC103831994, LOC103858247, LOC103853006, LOC103842121, LOC103837172, LOC103837529, LOC103850874, LOC103865472, LOC103854187, LOC103842413, LOC103833804, LOC103861346, LOC103852804, LOC103871884, LOC103869896, LOC103832402,
LOC103829504, LOC103862191, LOC103854267, LOC103847723, LOC103830697, LOC103835901, LOC103857304, LOC103836469, LOC103846307, LOC103858975, LOC103866868, LOC103839216, LOC103828057, LOC103831003, LOC103830843, LOC103840386, LOC103850107, LOC103867964, LOC103841081, LOC103842129, LOC103848743, LOC103874586, LOC103868074, LOC103841515, LOC103867569,
LOC103861874, LOC103866545, LOC103871116, LOC103861355, LOC103871929, LOC103838443, LOC103830547, LOC103830365, LOC103870534, LOC103835866, LOC103839627, LOC103834112, LOC103844832, LOC103862341, LOC103860824, LOC103827782, LOC103870375, LOC103863782, LOC103857020, LOC103837593, LOC103829642, TRNAL-AAG, LOC103862171, LOC103867904, LOC103848786,
LOC103854026, LOC103862672, LOC103871260, LOC103848421, LOC103832245, LOC103875320, LOC103866519, LOC103866667, LOC103863561, LOC103873270, LOC103841690, LOC103833917, LOC103867517, LOC103851377, LOC103851680, LOC103841242, LOC103866034, LOC103830609, LOC103872080, LOC103874905, LOC103858621, LOC103855335, LOC103832106, LOC103830880, LOC103852252

Regulon: LOC103828768 targets
